5-phospho-alpha-D-ribose 1-diphosphate biosynthesis in Pseudomonas agarici

Class: Metabolic intermediate biosynthesis. Proteins placed by automatic annotation (unreviewed entries).

Sub-pathway: 5-phospho-alpha-D-ribose 1-diphosphate from D-ribose 5-phosphate (route I)
Step 1 of 1: ribose-phosphate diphosphokinase (EC 2.7.6.1). Genes: prs (AWM79_02935, A0A0X1SXE4)
  D-ribose 5-phosphate + ATP = 5-phospho-alpha-D-ribose 1-diphosphate + AMP + H(+) [RHEA:15609]

Sub-pathway: 5-phospho-alpha-D-ribose 1-diphosphate from D-ribose 5-phosphate (route II)
Step 3 of 3: ribose 1,5-bisphosphate phosphokinase (EC 2.7.4.23). Genes: phnN (AWM79_06910, A0A0X1SYZ8)
  alpha-D-ribose 1,5-bisphosphate + ATP = 5-phospho-alpha-D-ribose 1-diphosphate + ADP [RHEA:20109]
